thiamine metabolic pathway
Pan paniscus, Rat Genome Database Pathway Ontology annotations

Those metabolic reactions involving thiamine, a water-soluble vitamin of the B complex. It is synthesized in bacteria, fungi and plants while animals obtain thiamine from food. Thiamine insufficiency results in a condition called beriberi.

Identifier: PW:0000136
Parent terms: is a metabolic pathway of cofactors, vitamins, nutrients
Evidence codes: ISO sequence orthology

Genes annotated directly: ISO from SMPDB (4):
SLC19A2, TPK1, NTPCR, THTPA
